Phosphatidylglycerol biosynthesis in Otus sunia

Class: Phospholipid metabolism. Proteins placed by automatic annotation (unreviewed entries).

Sub-pathway: phosphatidylglycerol from CDP-diacylglycerol
Step 1 of 2: CDP-diacylglycerol--glycerol-3-phosphate 1-phosphatidyltransferase (EC 2.7.8.5). Genes: ENSOSUG00000008390.1 (A0A8C8AUJ2)
  a CDP-1,2-diacyl-sn-glycerol + sn-glycerol 3-phosphate = a 1,2-diacyl-sn-glycero-3-phospho-(1'-sn-glycero-3'-phosphate) + CMP + H(+) [RHEA:12593]
